# Glycolysis / Gluconeogenesis - Sinocyclocheilus anshuiensis
KEGG pathway sanh00010
Organism: Sinocyclocheilus anshuiensis (Eukaryotes > Animals > Fishes > Cypriniformes)
Genes are placed on KEGG's reference pathway by orthology. The organism may not use every step.
Class: Metabolism > Carbohydrate metabolism

Glycolysis (Embden-Meyerhof pathway), glucose => pyruvate (module M00001, complete in this genome)
Step 1: alpha-D-Glucose => alpha-D-Glucose 6-phosphate. ATP + alpha-D-Glucose <=> ADP + alpha-D-Glucose 6-phosphate (R01786, EC 2.7.1.1, 2.7.1.2). Catalysed by hexokinase: 107654226, hk1 (107666459), hk2 (107668748), 107676583, 107676584; glucokinase: 107657322, 107703174. Alternatively: alpha-D-Glucose + ADP <=> alpha-D-Glucose 6-phosphate + AMP (R09085, EC 2.7.1.147). Catalysed by ADP-dependent glucokinase: adpgk (107669047), 107689317, 107693168, 107701056.
Step 2: alpha-D-Glucose 6-phosphate <=> D-Fructose 6-phosphate (R13199, EC 5.3.1.9). Catalysed by glucose-6-phosphate isomerase: gpib (107659049), 107679975, 107695913.
Step 3: D-Fructose 6-phosphate => D-Fructose 1,6-bisphosphate. ATP + D-Fructose 6-phosphate <=> ADP + D-Fructose 1,6-bisphosphate (R00756, EC 2.7.1.11). Catalysed by 6-phosphofructokinase 1: 107667407, pfkmb (107673583), pfkla (107675136), pfkpb (107679396), 107681974, 107683490, pfkpa (107687511), pfkma (107695813), 107698463, pfklb (107702018).
Step 4: D-Fructose 1,6-bisphosphate <=> Glycerone phosphate + D-Glyceraldehyde 3-phosphate (R01068, EC 4.1.2.13). Catalysed by fructose-bisphosphate aldolase, class I: 107654538, 107660454, 107660459, 107661107, aldocb (107661747), 107661943, 107665267, aldoca (107672419), 107674678, 107689930, 107704813.
Step 5: Glycerone phosphate <=> D-Glyceraldehyde 3-phosphate. D-Glyceraldehyde 3-phosphate <=> Glycerone phosphate (R01015, EC 5.3.1.1). Catalysed by triosephosphate isomerase (TIM): tpi1a (107665177), 107666351, 107672981, 107700200.
Step 6: D-Glyceraldehyde 3-phosphate <=> 3-Phospho-D-glyceroyl phosphate. D-Glyceraldehyde 3-phosphate + Orthophosphate + NAD+ <=> 3-Phospho-D-glyceroyl phosphate + NADH + H+ (R01061, EC 1.2.1.12). Catalysed by glyceraldehyde 3-phosphate dehydrogenase (phosphorylating): gapdh (107685520), 107699932; glyceraldehyde-3-phosphate dehydrogenase (phosphorylating), spermatogenic: 107666830, 107686531.
Step 7: 3-Phospho-D-glyceroyl phosphate <=> 3-Phospho-D-glycerate. ATP + 3-Phospho-D-glycerate <=> ADP + 3-Phospho-D-glyceroyl phosphate (R01512, EC 2.7.2.3). Catalysed by phosphoglycerate kinase: 107675189, 107697352.
Step 8: 3-Phospho-D-glycerate <=> 2-Phospho-D-glycerate. 2-Phospho-D-glycerate <=> 3-Phospho-D-glycerate (R01518, EC 5.4.2.11). Catalysed by 2,3-bisphosphoglycerate-dependent phosphoglycerate mutase: 107668811, 107673951, 107700776, pgam1b (107700858), 107703473, 107703810; bisphosphoglycerate/phosphoglycerate mutase: 107661509.
Step 9: 2-Phospho-D-glycerate <=> Phosphoenolpyruvate. 2-Phospho-D-glycerate <=> Phosphoenolpyruvate + H2O (R00658, EC 4.2.1.11). Catalysed by enolase 1/2/3: 107660750, 107665170, eno2 (107666341), 107673591, 107683268, 107687463, eno3 (107694617), eno1a (107703060); enolase 4: eno4 (107663305).
Step 10: Phosphoenolpyruvate => Pyruvate. ATP + Pyruvate <=> ADP + Phosphoenolpyruvate (R00200, EC 2.7.1.40). Catalysed by pyruvate kinase: 107661438, 107665073, 107668482, pklr (107679567), 107696282, 107698187.

Gluconeogenesis, oxaloacetate => fructose-6P (module M00003, complete in this genome)
Step 1: Oxaloacetate => Phosphoenolpyruvate. GTP + Oxaloacetate <=> GDP + Phosphoenolpyruvate + CO2 (R00431, EC 4.1.1.32). Catalysed by phosphoenolpyruvate carboxykinase (GTP): 107657833, 107691411, pck1 (107703124). Alternatively: ITP + Oxaloacetate <=> IDP + Phosphoenolpyruvate + CO2 (R00726, EC 4.1.1.32). Catalysed by phosphoenolpyruvate carboxykinase (GTP): 107657833, 107691411, pck1.
Step 2: Phosphoenolpyruvate <=> 2-Phospho-D-glycerate. Reaction R00658 (107660750, 107665170, eno2, 107673591, 107683268, 107687463, eno3, eno1a, eno4), as in step 9 of module M00001.
Step 3: 2-Phospho-D-glycerate <=> 3-Phospho-D-glycerate. Reaction R01518 (107668811, 107673951, 107700776, pgam1b, 107703473, 107703810, 107661509), as in step 8 of module M00001.
Step 4: 3-Phospho-D-glycerate <=> 3-Phospho-D-glyceroyl phosphate. Reaction R01512 (107675189, 107697352), as in step 7 of module M00001.
Step 5: 3-Phospho-D-glyceroyl phosphate <=> D-Glyceraldehyde 3-phosphate. Reaction R01061 (gapdh, 107699932, 107666830, 107686531), as in step 6 of module M00001.
Step 6: D-Glyceraldehyde 3-phosphate <=> Glycerone phosphate. Reaction R01015 (tpi1a, 107666351, 107672981, 107700200), as in step 5 of module M00001.
Step 7: Glycerone phosphate + D-Glyceraldehyde 3-phosphate <=> D-Fructose 1,6-bisphosphate. Reaction R01068 (107654538, 107660454, 107660459, 107661107, aldocb, 107661943, 107665267, aldoca, 107674678, 107689930, 107704813), as in step 4 of module M00001.
Step 8: D-Fructose 1,6-bisphosphate => D-Fructose 6-phosphate. D-Fructose 1,6-bisphosphate + H2O <=> D-Fructose 6-phosphate + Orthophosphate (R00762, EC 3.1.3.11). Catalysed by fructose-1,6-bisphosphatase I: 107655925, 107680540, 107681300, 107700070, 107700071, 107700920.

Pyruvate oxidation, pyruvate => acetyl-CoA (module M00307, complete in this genome)
Step 1: Pyruvate + Thiamin diphosphate => 2-(alpha-Hydroxyethyl)thiamine diphosphate. Pyruvate + Thiamin diphosphate <=> 2-(alpha-Hydroxyethyl)thiamine diphosphate + CO2 (R00014, EC 1.2.4.1). Catalysed by pyruvate dehydrogenase E1 component subunit alpha: 107663644, 107666611, pdha1a (107672749), 107682929, 107687697; pyruvate dehydrogenase E1 component subunit beta: 107653173, 107658396.
Step 2: 2-(alpha-Hydroxyethyl)thiamine diphosphate + Enzyme N6-(lipoyl)lysine <=> [Dihydrolipoyllysine-residue acetyltransferase] S-acetyldihydrolipoyllysine + Thiamin diphosphate (R03270, EC 1.2.4.1). Catalysed by pyruvate dehydrogenase E1 component subunit alpha: 107663644, 107666611, pdha1a, 107682929, 107687697; pyruvate dehydrogenase E1 component subunit beta: 107653173, 107658396.
Step 3: [Dihydrolipoyllysine-residue acetyltransferase] S-acetyldihydrolipoyllysine <=> Acetyl-CoA + Enzyme N6-(dihydrolipoyl)lysine. Acetyl-CoA + Enzyme N6-(dihydrolipoyl)lysine <=> CoA + [Dihydrolipoyllysine-residue acetyltransferase] S-acetyldihydrolipoyllysine (R02569, EC 2.3.1.12). Catalysed by pyruvate dehydrogenase E2 component (dihydrolipoyllysine-residue acetyltransferase): 107681164, 107703522.
  Alternative to steps 1-3: Pyruvate => Acetyl-CoA. Pyruvate + CoA + NAD+ <=> Acetyl-CoA + CO2 + NADH + H+ (R00209, EC 1.2.1.104). Catalysed by pyruvate dehydrogenase E1 component subunit alpha: 107663644, 107666611, pdha1a, 107682929, 107687697; pyruvate dehydrogenase E1 component subunit beta: 107653173, 107658396; dihydrolipoyl dehydrogenase: 107659488, dld (107698255); pyruvate dehydrogenase E2 component (dihydrolipoyllysine-residue acetyltransferase): 107681164, 107703522.
Step 4: Enzyme N6-(dihydrolipoyl)lysine <=> Enzyme N6-(lipoyl)lysine. Enzyme N6-(dihydrolipoyl)lysine + NAD+ <=> Enzyme N6-(lipoyl)lysine + NADH + H+ (R07618, EC 1.8.1.4). Catalysed by dihydrolipoyl dehydrogenase: 107659488, dld.

Further reactions
  alpha-D-Glucose <=> beta-D-Glucose (R01602, EC 5.1.3.3). Catalysed by aldose 1-epimerase: 107699302.
  beta-D-Glucose => beta-D-Glucose 6-phosphate. ATP + beta-D-Glucose <=> ADP + beta-D-Glucose 6-phosphate (R01600, EC 2.7.1.1, 2.7.1.2). Catalysed by hexokinase: 107654226, hk1, hk2, 107676583, 107676584; glucokinase: 107657322, 107703174.
  beta-D-Glucose <=> beta-D-Glucose 6-phosphate. beta-D-Glucose + ADP <=> beta-D-Glucose 6-phosphate + AMP (R09086, EC 2.7.1.147). Catalysed by ADP-dependent glucokinase: adpgk, 107689317, 107693168, 107701056.
  alpha-D-Glucose 6-phosphate => alpha-D-Glucose. alpha-D-Glucose 6-phosphate + H2O <=> alpha-D-Glucose + Orthophosphate (R01788, EC 3.1.3.9). Catalysed by glucose-6-phosphatase: 107653953, 107654044, 107658515, g6pc3 (107693680), g6pc1a.1 (107695523), g6pc1a.2 (107695525).
  alpha-D-Glucose 6-phosphate <=> beta-D-Glucose 6-phosphate (R02739, EC 5.3.1.9). Catalysed by glucose-6-phosphate isomerase: gpib, 107679975, 107695913.
  alpha-D-Glucose 6-phosphate <=> beta-D-Fructose 6-phosphate (R02740, EC 5.3.1.9). Catalysed by glucose-6-phosphate isomerase: gpib, 107679975, 107695913.
  3-Phospho-D-glyceroyl phosphate <=> 2,3-Bisphospho-D-glycerate (R01662, EC 5.4.2.4). Catalysed by bisphosphoglycerate/phosphoglycerate mutase: 107661509.
  2,3-Bisphospho-D-glycerate <=> 3-Phospho-D-glycerate. 2,3-Bisphospho-D-glycerate + Protein histidine <=> 3-Phospho-D-glycerate + Protein N(tau)-phospho-L-histidine (R01516, EC 5.4.2.11). Catalysed by bisphosphoglycerate/phosphoglycerate mutase: 107661509.
  2,3-Bisphospho-D-glycerate => 2-Phospho-D-glycerate. 2,3-Bisphospho-D-glycerate + H2O <=> 2-Phospho-D-glycerate + Orthophosphate (R09532, EC 3.1.3.80). Catalysed by multiple inositol-polyphosphate phosphatase / 2,3-bisphosphoglycerate 3-phosphatase: minpp1b (107669175), minpp1a (107689803).
  Acetate => Acetyl-CoA. ATP + Acetate + CoA <=> AMP + Diphosphate + Acetyl-CoA (R00235, EC 6.2.1.1). Catalysed by acetyl-CoA synthetase: 107654857, 107659259, 107666475, 107681393, 107687920, 107696615.
  Acetaldehyde <=> Acetate. Acetaldehyde + NAD+ + H2O <=> Acetate + NADH + H+ (R00710, EC 1.2.1.3). Catalysed by aldehyde dehydrogenase (NAD+): 107657568, 107658477, 107661754, 107662045, aldh3a2a (107662794), 107693504, 107702922, 107704805; aldehyde dehydrogenase family 9 member A1: 107668102, aldh9a1b (107681718), 107695268; aldehyde dehydrogenase family 7 member A1: aldh7a1 (107657454).
  Acetaldehyde <=> Acetate. Acetaldehyde + NADP+ + H2O <=> Acetate + NADPH + H+ (R00711, EC 1.2.1.5). Catalysed by aldehyde dehydrogenase (NAD(P)+): aldh3b1 (107698763).
  (S)-Lactate <=> Pyruvate. (S)-Lactate + NAD+ <=> Pyruvate + NADH + H+ (R00703, EC 1.1.1.27). Catalysed by L-lactate dehydrogenase: 107659842, 107675250, ldha (107675667), 107676463, 107694687, ldhbb (107701061).
  Ethanol <=> Acetaldehyde. Ethanol + NADP+ <=> Acetaldehyde + NADPH + H+ (R00746, EC 1.1.1.2). Catalysed by alcohol dehydrogenase (NADP+): akr1a1a (107676648), 107684038, akr1a1b (107692407).
  Ethanol <=> Acetaldehyde. Ethanol + NAD+ <=> Acetaldehyde + NADH + H+ (R00754, EC 1.1.1.1). Catalysed by S-(hydroxymethyl)glutathione dehydrogenase / alcohol dehydrogenase: 107662955, 107666441, adh8b (107666442), 107669098, 107680974, 107695031, 107696300.
  D-Glucose 1-phosphate <=> alpha-D-Glucose 6-phosphate (R00959, EC 5.4.2.2). Catalysed by phosphoglucomutase: 107671769, 107681703, 107692428, 107704513; phosphoglucomutase / phosphopentomutase: pgm2 (107656354), 107702355.

Modules complete in this genome
  Glycolysis, core module involving three-carbon compounds (M00002)
  Gluconeogenesis, oxaloacetate => fructose-6P (M00003)
  Glycolysis (Embden-Meyerhof pathway), glucose => pyruvate (M00001)
  Pyruvate oxidation, pyruvate => acetyl-CoA (M00307)
